Organism: Xenopus tropicalis

Ligands in cell-cell communication lists:
dscam: listed by ConnectomeDB2025; inferred from the human pair; PMID 22685302
flrt1: listed by ConnectomeDB2025; inferred from the human pair; PMID 26633812
flrt2: listed by ConnectomeDB2025; inferred from the human pair; PMID 26633812
flrt3 (Leucine-rich repeat transmembrane protein FLRT3): listed by ConnectomeDB2025; inferred from the human pair; PMID 26633812
ntn1: listed by ConnectomeDB2025; inferred from the human pair; PMID 12810718
ntn3: listed by ConnectomeDB2025; inferred from the human pair; PMID 10366627

Receptor: unc5c